Pathway: Amino sugar and nucleotide sugar metabolism - Mandrillus leucophaeus (drill)
KEGG pathway mleu00520
Organism: Mandrillus leucophaeus (drill) (Eukaryotes > Animals > Mammals > Primates)
Projected from a reference pathway through KEGG orthologs, so not all of it need apply to this organism.
Class: Metabolism > Glycan biosynthesis and metabolism

[UDP-GlcNAc biosynthesis, eukaryotes, Fru-6P => UDP-GlcNAc (module M00892, complete in this genome)]
1. D-Fructose 6-phosphate => D-Glucosamine 6-phosphate. L-Glutamine + D-Fructose 6-phosphate <=> L-Glutamate + D-Glucosamine 6-phosphate (R00768, EC 2.6.1.16). Catalysed by glutamine---fructose-6-phosphate transaminase (isomerizing): GFPT2 (105537273), GFPT1 (105543201).
2. D-Glucosamine 6-phosphate => N-Acetyl-D-glucosamine 6-phosphate. Acetyl-CoA + D-Glucosamine 6-phosphate <=> CoA + N-Acetyl-D-glucosamine 6-phosphate (R02058, EC 2.3.1.4). Catalysed by glucosamine-phosphate N-acetyltransferase: GNPNAT1 (105553599).
3. N-Acetyl-D-glucosamine 6-phosphate <=> N-Acetyl-alpha-D-glucosamine 1-phosphate (R08193, EC 5.4.2.3). Catalysed by phosphoacetylglucosamine mutase: PGM3 (105554641).
4. N-Acetyl-alpha-D-glucosamine 1-phosphate => UDP-N-acetyl-alpha-D-glucosamine. UTP + N-Acetyl-alpha-D-glucosamine 1-phosphate <=> Diphosphate + UDP-N-acetyl-alpha-D-glucosamine (R00416, EC 2.7.7.23). Catalysed by UDP-N-acetylglucosamine/UDP-N-acetylgalactosamine diphosphorylase: UAP1L1 (105543277), UAP1 (105551013).

[UDP-Glc biosynthesis, Glc => UDP-Glc (module M00549, complete in this genome)]
1. alpha-D-Glucose => alpha-D-Glucose 6-phosphate. ATP + alpha-D-Glucose <=> ADP + alpha-D-Glucose 6-phosphate (R01786, EC 2.7.1.1, 2.7.1.2). Catalysed by hexokinase: HK2 (105544742), HK3 (105546723), HKDC1 (105547434), HK1 (105547435); glucokinase: GCK (105541943).
2. alpha-D-Glucose 6-phosphate <=> D-Glucose 1-phosphate. D-Glucose 1-phosphate <=> alpha-D-Glucose 6-phosphate (R00959, EC 5.4.2.2). Catalysed by phosphoglucomutase: PGM1 (105545890); phosphoglucomutase / phosphopentomutase: PGM2 (105542131).
3. D-Glucose 1-phosphate <=> UDP-glucose. UTP + D-Glucose 1-phosphate <=> Diphosphate + UDP-glucose (R00289, EC 2.7.7.9). Catalysed by UTP--glucose-1-phosphate uridylyltransferase: UGP2 (105544715).

[GDP-Man biosynthesis, Man => GDP-Man (module M01015, complete in this genome)]
1. D-Mannose => D-Mannose 6-phosphate. ATP + D-Mannose <=> ADP + D-Mannose 6-phosphate (R01326, EC 2.7.1.1). Catalysed by hexokinase: HK2, HK3, HKDC1, HK1.
2. D-Mannose 6-phosphate <=> D-Mannose 1-phosphate (R01818, EC 5.4.2.8). Catalysed by phosphomannomutase: PMM1 (105538820), PMM2 (105542600).
3. D-Mannose 1-phosphate <=> GDP-mannose. GTP + D-Mannose 1-phosphate <=> Diphosphate + GDP-mannose (R00885, EC 2.7.7.13). Catalysed by mannose-1-phosphate guanylyltransferase: GMPPA (105528072), GMPPB (105540343).

[UDP-Gal biosynthesis, Gal => UDP-Gal (module M00554, complete in this genome)]
1. alpha-D-Galactose => alpha-D-Galactose 1-phosphate. ATP + alpha-D-Galactose <=> ADP + alpha-D-Galactose 1-phosphate (R01092, EC 2.7.1.6). Catalysed by galactokinase: GALK1 (105528656).
2. alpha-D-Galactose 1-phosphate <=> UDP-alpha-D-galactose. UDP-glucose + alpha-D-Galactose 1-phosphate <=> D-Glucose 1-phosphate + UDP-alpha-D-galactose (R00955, EC 2.7.7.12). Catalysed by UDPglucose--hexose-1-phosphate uridylyltransferase: GALT (105539680).

[GDP-L-Fuc biosynthesis, L-Fuc => GDP-L-Fuc (module M01001, complete in this genome)]
1. L-Fucose => L-Fucose 1-phosphate. ATP + L-Fucose <=> ADP + L-Fucose 1-phosphate (R03161, EC 2.7.1.52). Catalysed by fucokinase: FCSK (105537219).
2. L-Fucose 1-phosphate <=> GDP-L-fucose. GTP + L-Fucose 1-phosphate <=> Diphosphate + GDP-L-fucose (R01951, EC 2.7.7.30). Catalysed by fucose-1-phosphate guanylyltransferase: FPGT (105537995).

[UDP-Xyl/L-Ara biosynthesis, UDP-Glc => UDP-Xyl => UDP-L-Ala (module M00997, partly present)]
1. UDP-glucose => UDP-glucuronate. UDP-glucose + H2O + 2 NAD+ <=> UDP-glucuronate + 2 NADH + 2 H+ (R00286, EC 1.1.1.22). Catalysed by UDPglucose 6-dehydrogenase: UGDH (105542150).
2. UDP-glucuronate => UDP-D-xylose. UDP-glucuronate <=> UDP-D-xylose + CO2 (R01384, EC 4.1.1.35). Catalysed by UDP-glucuronate decarboxylase: UXS1 (105542959).
3. UDP-D-xylose <=> UDP-L-arabinose. Reaction R01473. No gene is listed for this step.

[Further reactions]
N-Acetyl-alpha-D-galactosamine 1-phosphate <=> UDP-N-acetyl-D-galactosamine. UTP + N-Acetyl-alpha-D-galactosamine 1-phosphate <=> Diphosphate + UDP-N-acetyl-D-galactosamine (R10183, EC 2.7.7.83). Catalysed by UDP-N-acetylglucosamine/UDP-N-acetylgalactosamine diphosphorylase: UAP1L1, UAP1.
N-Acetyl-D-glucosamine => N-Acetyl-D-glucosamine 6-phosphate. ATP + N-Acetyl-D-glucosamine <=> ADP + N-Acetyl-D-glucosamine 6-phosphate (R01201, EC 2.7.1.59). Catalysed by N-acetylglucosamine kinase: NAGK (105540148).
D-Fructose 6-phosphate <=> D-Mannose 6-phosphate. D-Mannose 6-phosphate <=> D-Fructose 6-phosphate (R00772, EC 5.3.1.8). Catalysed by mannose-6-phosphate isomerase: MPI (105554097).
UDP-glucose <=> UDP-alpha-D-galactose (R00291, EC 5.1.3.2). Catalysed by UDP-glucose 4-epimerase: GALE (105538094).
D-Glucosamine 6-phosphate => D-Fructose 6-phosphate. D-Glucosamine 6-phosphate + H2O <=> D-Fructose 6-phosphate + Ammonia (R00765, EC 3.5.99.6). Catalysed by glucosamine-6-phosphate deaminase: GNPDA2 (105529954), GNPDA1 (105534776).
Chitin => N-Acetyl-D-glucosamine. Chitin + H2O <=> N-Acetyl-D-glucosamine + Chitin (R01206, EC 3.2.1.14). Catalysed by chitinase: CHIT1 (105547082), 105554302, CHIA (105554303).
N-Acetyl-D-glucosamine <=> N-Acetyl-D-mannosamine (R01207, EC 5.1.3.8). Catalysed by N-acylglucosamine 2-epimerase: RENBP (105555364).
N-Acetyl-D-mannosamine => N-Acetyl-D-mannosamine 6-phosphate. ATP + N-Acetyl-D-mannosamine <=> ADP + N-Acetyl-D-mannosamine 6-phosphate (R02705, EC 2.7.1.60). Catalysed by bifunctional UDP-N-acetylglucosamine 2-epimerase / N-acetylmannosamine kinase: GNE (105554223).
N-Acetyl-D-glucosamine 6-phosphate => D-Glucosamine 6-phosphate. N-Acetyl-D-glucosamine 6-phosphate + H2O <=> D-Glucosamine 6-phosphate + Acetate (R02059, EC 3.5.1.25). Catalysed by N-acetylglucosamine-6-phosphate deacetylase: AMDHD2 (105529799).
D-Glucosamine => D-Glucosamine 6-phosphate. ATP + D-Glucosamine <=> ADP + D-Glucosamine 6-phosphate (R01961, EC 2.7.1.1). Catalysed by hexokinase: HK2, HK3, HKDC1, HK1.
Chitin => Chitobiose. Chitin + H2O <=> Chitobiose + Chitin (R02334, EC 3.2.1.14). Catalysed by chitinase: CHIT1, 105554302, CHIA.
Chitobiose => N-Acetyl-D-glucosamine. Chitobiose + H2O <=> 2 N-Acetyl-D-glucosamine (R00022, EC 3.2.1.52). Catalysed by hexosaminidase: HEXA (105538684), HEXB (105551379).
alpha-D-Glucose 6-phosphate <=> beta-D-Fructose 6-phosphate (R02740, EC 5.3.1.9). Catalysed by glucose-6-phosphate isomerase: GPI (105541349).
alpha-D-Glucose 6-phosphate <=> D-Fructose 6-phosphate (R13199, EC 5.3.1.9). Catalysed by glucose-6-phosphate isomerase: GPI.
D-Fructose => D-Fructose 6-phosphate. ATP + D-Fructose <=> ADP + D-Fructose 6-phosphate (R00760, EC 2.7.1.1). Catalysed by hexokinase: HK2, HK3, HKDC1, HK1.
N-Acetyl-D-galactosamine => N-Acetyl-alpha-D-galactosamine 1-phosphate. N-Acetyl-D-galactosamine + ATP <=> N-Acetyl-alpha-D-galactosamine 1-phosphate + ADP (R08967, EC 2.7.1.157). Catalysed by N-acetylgalactosamine kinase: GALK2 (105529996).

[Modules complete in this genome]
UDP-Glc biosynthesis, Glc => UDP-Glc (M00549)
UDP-Gal biosynthesis, Gal => UDP-Gal (M00554)
UDP-GlcNAc biosynthesis, eukaryotes, Fru-6P => UDP-GlcNAc (M00892)
UDP-GlcNAc biosynthesis, GlcNAc => UDP-GlcNAc (M01003)
GDP-Man biosynthesis, Man => GDP-Man (M01015)
GDP-L-Fuc biosynthesis, L-Fuc => GDP-L-Fuc (M01001)
GDP-Man biosynthesis, Fru-6P => GDP-Man (M01000)
